Organism: Labeo rohita. Proteins placed by automatic annotation (unreviewed entries).

Sub-pathway: AMP from 3',5'-cyclic AMP
Step 1 of 1: 3',5'-cyclic-AMP phosphodiesterase (EC 3.1.4.53). Genes: ROHU_023289 (A0A498MML0), ROHU_023248 (A0A498MQT9), ROHU_036725 (A0A498MSC5), ROHU_036728 (A0A498MSX9), ROHU_019696 (A0A498NDV0), ROHU_036144 (A0A498NJQ8), ROHU_003740 (A0A498NTX5), ROHU_000624 (A0A498P600)
  3',5'-cyclic AMP + H2O = AMP + H(+) [RHEA:25277]

Not placed at a step:
Other members. Genes: ROHU_037054 (A0A498MAJ9), ROHU_015675 (A0A498NNC1)

Pathway: 3',5'-cyclic AMP degradation (purine metabolism) in Labeo rohita.
